# Propanoate metabolism - Pseudodesulfovibrio profundus
KEGG pathway pprf00640
Organism: Pseudodesulfovibrio profundus (Prokaryotes > Bacteria > Thermodesulfobacteriota > Pseudodesulfovibrio)
Projected from a reference pathway through KEGG orthologs, so not all of it need apply to this organism.
Class: Metabolism > Carbohydrate metabolism

Reactions:
* Propanoyl-CoA <=> Propionyladenylate. Propionyladenylate + CoA <=> AMP + Propanoyl-CoA (R00926, EC 6.2.1.1). Catalysed by acetyl-CoA synthetase: acsA (DPRO_1802), DPRO_1502, acs (DPRO_2174).
* Propionyladenylate <=> Propanoate. ATP + Propanoate <=> Diphosphate + Propionyladenylate (R01354, EC 6.2.1.1). Catalysed by acetyl-CoA synthetase: acsA, DPRO_1502, acs.
* Propanoate <=> Propanoyl-CoA. ATP + Propanoate + CoA <=> ADP + Orthophosphate + Propanoyl-CoA (R00920, EC 6.2.1.13). Catalysed by acetate---CoA ligase (ADP-forming): DPRO_2451, DPRO_3654.
* Propanoyl phosphate <=> Propanoyl-CoA. Propanoyl-CoA + Orthophosphate <=> Propanoyl phosphate + CoA (R00921, EC 2.3.1.8). Catalysed by phosphate acetyltransferase: pta (DPRO_3831).
* Enzyme N6-(dihydrolipoyl)lysine => Enzyme N6-(lipoyl)lysine. Enzyme N6-(dihydrolipoyl)lysine + NAD+ <=> Enzyme N6-(lipoyl)lysine + NADH + H+ (R07618, EC 1.8.1.4). Catalysed by dihydrolipoyl dehydrogenase: DPRO_0765.
* Propanoate <=> Propanoyl phosphate. ATP + Propanoate <=> ADP + Propanoyl phosphate (R01353, EC 2.7.2.1). Catalysed by acetate kinase: ackA (DPRO_3832).
* Acetyl-CoA => Malonyl-CoA. ATP + Acetyl-CoA + HCO3- <=> ADP + Orthophosphate + Malonyl-CoA (R00742, EC 6.4.1.2). Catalysed by acetyl-CoA carboxylase, biotin carboxylase subunit: DPRO_1058; acetyl-CoA carboxylase carboxyl transferase subunit alpha: accA (DPRO_0296), accA (DPRO_1057).
* Succinate <=> Succinyl-CoA. ATP + Succinate + CoA <=> ADP + Orthophosphate + Succinyl-CoA (R00405, EC 6.2.1.5). Catalysed by succinyl-CoA synthetase alpha subunit: sucD (DPRO_0656).

Compounds on the reference map, across all species:
Acetyl-CoA; Succinate; Thiamin diphosphate; Malonyl-CoA; Succinyl-CoA; beta-Alanine; Propanoyl-CoA; 2-Oxobutanoate; Glycerone phosphate; Propanoate; (S)-Lactate; 3-Oxopropanoate; (S)-Lactaldehyde; Propanal; Acrylic acid; Methylglyoxal; Propane-1,2-diol; (S)-Methylmalonyl-CoA; Propynoate; Lactoyl-CoA; Propenoyl-CoA; 3-Hydroxypropanoate; (R)-Methylmalonyl-CoA; Methylmalonate; 2-Methylcitrate; beta-Alanyl-CoA; Propanoyl phosphate; (Z)-But-2-ene-1,2,3-tricarboxylate; (2S,3R)-3-Hydroxybutane-1,2,3-tricarboxylate; Hydroxyacetone; 3-Hydroxypropionyl-CoA; Propane-1-ol; Propionyladenylate; 2-Hydroxybutanoic acid; 3-Oxopropionyl-CoA; (S)-Methylmalonate semialdehyde; Enzyme N6-(lipoyl)lysine; Enzyme N6-(dihydrolipoyl)lysine; 2-(alpha-Hydroxypropyl)thiamine diphosphate; Enzyme N6-(S-propyldihydrolipoyl)lysine; 2-Methyl-trans-aconitate

Related pathways:
* Glycolysis / Gluconeogenesis; Citrate cycle (TCA cycle); Glycine, serine and threonine metabolism; Cysteine and methionine metabolism; Valine, leucine and isoleucine degradation; beta-Alanine metabolism; Pyruvate metabolism; C5-Branched dibasic acid metabolism; Pantothenate and CoA biosynthesis
